Gut microbiome atlas model msp_0160: Reactions with no subsystem (part 1 of 3)
Organism: [Faecalitalea] sp. UBA637 (metagenomic species pangenome msp_0160)
469 reactions.

- H2O2 + 2 H+ + 2 Cytochrome c2+ => 2 H2O + 2 Cytochrome c3+ in the cytosol. Ferrocytochrome-c:hydrogen-peroxide oxidoreductase (EC 1.11.1.5), no gene assigned.
- 2 Melitose <=> Sucrose + 1F-alpha-D-Galactosylraffinose in the cytosol. Raffinose:raffinose alpha-D-galactosyltransferase (EC 2.4.1.166), no gene assigned.
- NADH + H+ + CoA-disulfide => NAD + 2 CoA in the cytosol. CoA:NAD+ oxidoreductase (EC 1.8.1.14), no gene assigned.
- Phosphate + PPi => H2O + Triphosphate in the cytosol. Triphosphate phosphohydrolase (EC 3.6.1.25, 3.6.1.1), no gene assigned.
- ADP + H+ + Triphosphate => ATP + PPi in the cytosol. ATP:polyphosphate phosphotransferase (EC 2.7.4.1), no gene assigned.
- AMP + H+ + Triphosphate <=> ADP + PPi in the cytosol. adenylate kinase (Inorganic triphosphate) (EC 2.7.4.3), no gene assigned.
- H2O + Adenosine 3-5-bisphosphate => Phosphate + AMP + H+ in the cytosol. Adenosine 3',5'-bisphosphate 3'(2')-phosphohydrolase (EC 3.1.3.7), no gene assigned.
- NH3 + S-Inosyl-L-homocysteine => H2O + S-Adenosyl-homocysteine + H+ in the cytosol. S-Adenosyl-L-homocysteine aminohydrolase (EC 3.5.4.28), no gene assigned.
- 2 S-Adenosyl-L-methionine + 2 H+ + Uroporphyrin III <=> 2 S-Adenosyl-homocysteine + Sirohydrochlorin in the cytosol. S-Adenosyl-L-methionine:uroporphyrin-III C-methyltransferase (EC 2.1.1.107), no gene assigned.
- 2 S-Adenosyl-L-methionine + UroporphyrinogenIII <=> 2 S-Adenosyl-homocysteine + 4 H+ + Sirohydrochlorin in the cytosol. uroporphyrinogen methyltransferase (EC 2.1.1.107), no gene assigned.
- Fe2+ + Sirohydrochlorin <=> 2 H+ + Siroheme in the cytosol. sirohydrochlorin ferrochelatase, no gene assigned.
- 54.613 H2O + 59.98 ATP + 0.001787 NAD + 4.5e-05 NADH + 0.000335 NADPH + 0.000112 NADP + 0.000168 CoA + 0.01128 NH3 + 0.000223 FAD + 0.000223 Pyridoxal phosphate + 0.000223 S-Adenosyl-L-methionine + 0.000279 Acetyl-CoA + 0.2557 L-Glutamate + 0.000223 Heme + 0.003008 Mn2+ + 0.5953 Glycine + 0.003008 Zn2+ + 0.4991 L-Alanine + 0.2091 GTP + 0.3334 L-Lysine + 0.2342 L-Aspartate + 0.000223 GSH + 0.00376 Sulfate + 0.2874 L-Arginine + 0.1298 CTP + 0.2557 L-Glutamine + 0.2097 L-Serine + 0.000223 TPP + 0.003008 Cu2+ + 0.1493 L-Methionine + 0.1401 UTP + 0.004512 Ca2+ + 0.05523 L-Tryptophan + 0.18 L-Phenylalanine + 0.134 L-Tyrosine + 3.1e-05 Malonyl-CoA + 9.8e-05 Succinyl-CoA + 0.08899 L-Cysteine + 0.000223 Tetrahydrofolate + 0.004512 Cl- + 0.4378 L-Leucine + 0.02481 dATP + 0.03327 Putrescine + 0.0921 L-Histidine + 0.000223 5-10-Methylenetetrahydrofolate + 0.2148 L-Proline + 0.2342 L-Asparagine + 0.003008 Co2+ + 0.4119 L-Valine + 0.2465 L-Threonine + 0.000223 10-Formyltetrahydrofolate + 0.000223 Chorismate + 0.000223 Riboflavin + 0.02561 dGTP + 0.007519 Mg + 0.006744 Spermidine + 0.2823 L-Isoleucine + 0.000223 5-Methyltetrahydrofolate + 0.02561 dCTP + 0.02481 TTP + 0.000223 Siroheme + 5.5e-05 Bactoprenyl diphosphate + 0.006767 Fe2+ + 0.006767 fe3 + 0.001345 two linked disacharide tripeptide murein units (uncrosslinked, middle of chain) + 0.000605 two disacharide linked murein units, tripeptide crosslinked tetrapeptide (A2pm->D-ala) (middle of chain) + 0.005381 two linked disacharide tetrapeptide murein units (uncrosslinked, middle of chain) + 0.005448 two disacharide linked murein units, tetrapeptide corsslinked tetrapeptide (A2pm->D-ala) (middle of chain) + 0.000673 three disacharide linked murein units (tetrapeptide crosslinked tetrapeptide (A2pm->D-ala) & tetrapeptide corsslinked tetrapeptide (A2pm->D-ala)) (middle of chain) => 59.81 ADP + 58.8062 Phosphate + 0.7498 PPi + 59.81 H+ + Biomass in the cytosol. Biomass_Bacteria, no gene assigned.
- H2O + Acetamide => NH3 + Acetate in the cytosol. Acetamide amidohydrolase (EC 3.5.1.4), no gene assigned.
- Acetate + Acyl-CoA <=> Acetyl-CoA + Alkanate in the cytosol. Acyl-CoA:acetate CoA-transferase (EC 2.8.3.8), no gene assigned.
- Acetyl-CoA + Maltose => CoA + Acetyl-maltose in the cytosol. Acetyl-CoA:maltose O-acetyltransferase (EC 2.3.1.79), no gene assigned.
- Acetyl-CoA + Bekanamycin => CoA + H+ + N6'-Acetylkanamycin-B in the cytosol. Acetyl-CoA:kanamycin-B N6'-acetyltransferase (EC 2.3.1.82), no gene assigned.
- CoA + 2-Oxoglutarate + H+ + dTDP-4-acetamido-4,6-dideoxy-D-glucose <=> Acetyl-CoA + L-Glutamate + dTDP-4-oxo-6-deoxy-D-glucose in the cytosol. dTDP-4-acetamido-4,6-dideoxy-D-glucose:2-oxoglutarate (EC 2.6.1.33), no gene assigned.
- Acetyl-CoA + Chloramphenicol => CoA + Chloramphenicol 3-acetate in the cytosol. Acetyl-CoA:chloramphenicol O3-acetyltransferase (EC 2.3.1.28), no gene assigned.
- Acetyl-CoA + beta-D-Galactoside => CoA + 6-Acetyl-beta-D-galactoside in the cytosol. Acyl-CoA:beta-D-galactoside 6-acetyltransferase (EC 2.3.1.18), no gene assigned.
- Acetyl-CoA + 2-Deoxystreptamine antibiotic => CoA + N3'-Acetyl-2-deoxystreptamine antibiotic in the cytosol. Acetyl-CoA:2-deoxystreptamine-antibiotic N3'-acetyltransferase (EC 2.3.1.81), no gene assigned.
- Acetyl-CoA + Carboxybiotin-carboxyl-carrier protein => Malonyl-CoA + Holo-[carboxylase] in the cytosol. Acetyl-CoA:carbon-dioxide ligase (ADP-forming) (EC 6.4.1.2), no gene assigned.
- ATP + H2CO3 + Holo-[carboxylase] <=> ADP + Phosphate + H+ + Carboxybiotin-carboxyl-carrier protein in the cytosol. biotin-carboxyl-carrier-protein:carbon-dioxide ligase (ADP-forming) (EC 6.3.4.14), no gene assigned.
- Acetyl-CoA + D-Glucose => CoA + 6-Acetyl-D-glucose in the cytosol. D-glucose O-acetyltransferase (EC 2.3.1.79), no gene assigned.
- Acetyl-CoA + Hexanoate <=> Acetate + Hexanoyl-CoA in the cytosol. Acetyl-CoA:hexanoate-CoA transferase (EC 2.8.3.8), no gene assigned.
- Acetyl-CoA + Spermidine => CoA + H+ + N8-Acetylspermidine in the cytosol. Spermidine acetyltransferase (N8) (EC 2.3.1.57), no gene assigned.
- 2 Acetyl-CoA + Spermine => 2 CoA + 2 H+ + N1,N12-Diacetylspermine in the cytosol. Spermidine acetyltransferase (spermine) (EC 2.3.1.57), no gene assigned.
- H2O + 4-Coumaroyl-CoA <=> Acetyl-CoA + p-Hydroxybenzaldehyde in the cytosol. Enoyl-CoA hydratase/aldolase, no gene assigned.
- H2O + NAD + CoA + 4-Coumaroyl-CoA <=> NADH + Acetyl-CoA + H+ + 4-hydroxybenoyl-CoA in the cytosol. 4-hydroxybenzoyl-CoA formation, no gene assigned.
- Acetyl-CoA + Phosphinothricin <=> CoA + N-Acetylphinothricin in the cytosol. acetyl-CoA:phosphinothricin N-acetyltransferase (EC 2.3.1.183), no gene assigned.
- H2O + 4-hydroxybenoyl-CoA <=> CoA + H+ + 4-Hydroxybenzoate in the cytosol. 4-hydroxybenzoate formation, no gene assigned.
- NAD + 4-Hydroxy-benzylalcohol <=> NADH + H+ + p-Hydroxybenzaldehyde in the cytosol. 4-hydroxy-benzyl-alcohol dehydrogenase, no gene assigned.
- ATP + L-Glutamate + 10-Formyltetrahydrofolate => ADP + Phosphate + H+ + 10-Formyl-THF-L-glutamate in the cytosol. 10-Formyltetrahydrofolate:L-glutamate ligase (ADP-forming) (EC 6.3.2.12, 6.3.2.17), no gene assigned.
- ATP + L-Glutamate + 10-Formyl-THF-L-glutamate => ADP + Phosphate + H+ + 10-Formyl-THF-polyglutamate in the cytosol. 10-Formyltetrahydrofolyl L-glutamate:L-glutamate gamma-ligase (EC 6.3.2.17), no gene assigned.
- L-Glutamate + Aromatic oxo acid => 2-Oxoglutarate + 3 H+ + Aromatic amino acid in the cytosol. Aromatic-amino-acid:2-oxoglutarate aminotransferase (EC 2.6.1.57), no gene assigned.
- 2-Oxoglutarate + 4-Hydroxy-L-glutamate <=> L-Glutamate + 4-Hydroxy-2-oxoglutarate in the cytosol. 4-Hydroxy-L-glutamate:2-oxoglutarate aminotransferase (EC 2.6.1.23, 2.6.1.1), no gene assigned.
- L-Glutamate + H+ + L-3-Cyanoalanine => H2O + CO2 + gamma-Glutamyl-3-aminopropiononitrile in the cytosol. (5-Glutamyl)-peptide:amino-acid 5-glutamyltransferase (EC 2.3.2.2), no gene assigned.
- 2 L-Glutamate + Oxidizedferredoxin <=> 2-Oxoglutarate + L-Glutamine + 2 H+ + Reducedferredoxin in the cytosol. L-Glutamate:ferredoxin oxidoreductase (transaminating) (EC 1.4.7.1), no gene assigned.
- NADPH + CO2 + 2-Oxoglutarate => NADP + 2 H+ + Oxalosuccinate in the cytosol. Oxalosuccinate:NADP+ oxidoreductase (decarboxylating) (EC 1.1.1.42), no gene assigned.
- NADH + 2-Oxoglutarate + H+ => NAD + 2-Hydroxyglutarate in the cytosol. rxn11732 (EC 1.1.1.95), no gene assigned.
- 2-Oxoglutarate + D-Lysine <=> L-Glutamate + 2-Oxo-6-aminocaproate in the cytosol. D-Lysine:2-oxoglutarate aminotransferase (EC 2.6.1.21), no gene assigned.
- H2O + R-S-Glutathione <=> L-Glutamate + R-S-Alanylglycine in the cytosol. (5-Glutamyl)-peptide:amino-acid 5-glutamyltransferase (EC 2.3.2.2), no gene assigned.
- NADP + H+ + Reducedferredoxin <=> NADPH + Oxidizedferredoxin in the cytosol. Ferredoxin:NADP+ oxidoreductase (EC 1.18.1.2), no gene assigned.
- 2 Oxidizedferredoxin + H2 => 2 H+ + 2 Reducedferredoxin in the cytosol. Reduced ferredoxin:H+ oxidoreductase (EC 1.12.7.2), no gene assigned.
- CoA + 2-Oxobutyrate + Oxidizedferredoxin <=> CO2 + H+ + Propionyl-CoA + Reducedferredoxin in the cytosol. 2-oxobutanoate:ferredoxin 2-oxidoreductase (CoA-propionylating) (EC 1.2.7.1, 1.2.7.2), no gene assigned.
- CoA + Pyruvate + Oxidizedferredoxin => CO2 + Acetyl-CoA + H+ + Reducedferredoxin in the cytosol. rxn05938 (EC 1.2.7.1), no gene assigned.
- dTDP-4-oxo-6-deoxy-D-glucose <=> dTDP-3-oxo-6-deoxy-D-glucose in the cytosol. rxn04286, no gene assigned.
- NAD + D-mannitol-1-phosphate <=> NADH + H+ + D-fructose-6-phosphate in the cytosol. D-Mannitol-1-phosphate:NAD+ 5-oxidoreductase (EC 1.1.1.17), no gene assigned.
- PPi + D-fructose-6-phosphate => Phosphate + H+ + D-fructose-1,6-bisphosphate in the cytosol. Pyrophosphate:D-fructose-6-phosphate 1-phosphotransferase (EC 2.7.1.90), no gene assigned.
- CTP + D-fructose-6-phosphate => CDP + D-fructose-1,6-bisphosphate in the cytosol. CTP:D-fructose-6-phosphate 1-phosphotransferase (EC 2.7.1.11), no gene assigned.
- Phosphoenolpyruvate + CDP => Pyruvate + CTP in the cytosol. CTP:pyruvate O2-phosphotransferase (EC 2.7.1.40), no gene assigned.
- H2O + Cystathionine <=> NH3 + Pyruvate + Homocysteine in the cytosol. Cystathionine L-homocysteine-lyase (deaminating) (EC 4.4.1.8), no gene assigned.
- Pyruvate + H+ + Protein N-pros-phosphohistidine => Phosphoenolpyruvate + Protein histidine in the cytosol. Phosphoenolpyruvate:protein-L-histidine N-pros-phosphotransferase (EC 2.7.3.9), no gene assigned.
- UDP + Phosphoenolpyruvate => Pyruvate + UTP in the cytosol. UTP:pyruvate O2-phosphotransferase (EC 2.7.1.40), no gene assigned.
- CoA + Pyruvate + FMN + H+ => CO2 + Acetyl-CoA + FMNH2 in the cytosol. PDH2 (EC 1.2.7.1), no gene assigned.
- 5-10-Methylenetetrahydrofolate + dUMP + FMNH2 <=> FMN + Tetrahydrofolate + dTMP in the cytosol. TMDSf (EC 2.1.1.45), no gene assigned.
- NAD + Tetrahydrofolate => NADH + 3 H+ + Folate in the cytosol. 5,6,7,8-Tetrahydrofolate:NAD+ oxidoreductase (EC 1.5.1.3), no gene assigned.
- NADP + Tetrahydrofolate => NADPH + 3 H+ + Folate in the cytosol. 5,6,7,8-Tetrahydrofolate:NADP+ oxidoreductase (EC 1.5.1.3), no gene assigned.
- Tetrahydrofolate + S-aminomethyldihydrolipoamide <=> NH3 + 5-10-Methylenetetrahydrofolate + Dihydrolipoamide in the cytosol. glycine-cleavage system (lipoamide) irreversible, mitochondrial (EC 2.1.2.10), no gene assigned.
- 5-10-Methylenetetrahydrofolate + FADH2 + tRNA UpsiC => FAD + Tetrahydrofolate + tRNA TpsiC in the cytosol. 5,10-Methylenetetrahydrofolate:tRNA-UpsiC (EC 2.1.1.74), no gene assigned.
- H2O + Pyruvate + Glyceraldehyde3-phosphate => Phosphate + CO2 + 1-Deoxy-D-xylulose in the cytosol. Hypothetical enzyme, no gene assigned.
- L-Tyrosine + L-Cysteine + 1-Deoxy-D-xylulose => H2O + CO2 + NH3 + Pyruvate + 2 H+ + 4-Methyl-5--2-hydroxyethyl-thiazole + 4-Hydroxy-benzylalcohol in the cytosol. thiazole synthesis from xylulose, no gene assigned.
- Pyruvate + dCTP <=> Phosphoenolpyruvate + dCDP in the cytosol. rxn90004 (EC 2.7.1.40), no gene assigned.
- Phosphoenolpyruvate + IDP => Pyruvate + ITP in the cytosol. ITP:pyruvate O2-phosphotransferase (EC 2.7.1.40), no gene assigned.
- Pyruvate + TTP <=> Phosphoenolpyruvate + dTDP in the cytosol. rxn90005 (EC 2.7.1.40), no gene assigned.
- ITP + D-fructose-6-phosphate => IDP + D-fructose-1,6-bisphosphate in the cytosol. ITP:D-fructose-6-phosphate 1-phosphotransferase (EC 2.7.1.11), no gene assigned.
- AMP + ITP <=> ADP + IDP in the cytosol. adentylate kinase (ITP) (EC 2.7.4.3), no gene assigned.
- ITP + Sedoheptulose7-phosphate => IDP + Sedoheptulose 1,7-bisphosphate in the cytosol. ITP:Sedoheptulose 7-phosphate 1-phosphotransferase (EC 2.7.1.11), no gene assigned.
- UTP + D-fructose-6-phosphate => UDP + D-fructose-1,6-bisphosphate in the cytosol. UTP:D-fructose-6-phosphate 1-phosphotransferase (EC 2.7.1.11), no gene assigned.
- UTP + Sedoheptulose7-phosphate => UDP + Sedoheptulose 1,7-bisphosphate in the cytosol. UTP:Sedoheptulose 7-phosphate 1-phosphotransferase (EC 2.7.1.11), no gene assigned.
- UTP + N-Acetyl-D-glucosamine1-phosphate <=> PPi + UDP-N-acetyl-D-galactosamine in the cytosol. UDP-N-acetylglucosamine diphosphorylase (EC 2.7.7.23), no gene assigned.
- H2O + UDP-N-acetyl-D-galactosamine => UMP + N-Acetyl-D-galactosamine 1-phosphate in the cytosol. UDP-N-acetyl-D-galactosamine pyrophosphohydrolase (periplasm) (EC 3.6.1.45), no gene assigned.
- Undecaprenylphosphate + UDP-N-acetylmuramoyl-L-alanyl-D-glutamyl-L-lysyl-D-alanyl-D-alanine <=> UMP + N-acetylmuramoyl-L-alanyl-D-glutamyl-L-lysyl-D-alanyl-D-alanine-diphosphoundecaprenol in the cytosol. UDPMurAc(oyl-L-Ala-D-gamma-Glu-L-Lys-D-Ala-D-Ala):undecaprenyl- (EC 2.7.8.13), no gene assigned.
- UDP-N-acetylglucosamine + N-acetylmuramoyl-L-alanyl-D-glutamyl-L-lysyl-D-alanyl-D-alanine-diphosphoundecaprenol <=> UDP + Undecaprenyl-diphospho-N-acetylmuramoyl-(N-acetylglucosamine)-L-alanyl-D-glutamyl-L-lysyl-D-alanyl-D-alanine in the cytosol. UDP-N-acetylglucosamine-N-acetylmuramyl-(pentapeptide)pyrophosphoryl-undecaprenol N-acetylglucosamine transferase (EC 2.4.1.227), no gene assigned.
- ATP + NH3 + Undecaprenyl-diphospho-N-acetylmuramoyl-(N-acetylglucosamine)-L-alanyl-D-glutamyl-L-lysyl-D-alanyl-D-alanine => ADP + Phosphate + H+ + Undecaprenyl-diphospho-N-acetylmuramoyl-(N-acetylglucosamine)-L-alanyl-D-glutaminyl-L-lysyl-D-alanyl-D-alanine in the cytosol. Undecaprenyl-diphospho-N-acetylmuramoyl-(N-acetylglucosamine)- (EC 6.3.1.2), no gene assigned.
- Undecaprenyl-diphospho-N-acetylmuramoyl-(N-acetylglucosamine)-L-alanyl-D-glutaminyl-L-lysyl-D-alanyl-D-alanine + 5 Glycyl-tRNA(Gly) => 5 H+ + Undecaprenyl-diphospho-N-acetylmuramoyl-(N-acetylglucosamine)-L- alanyl-D-glutaminyl-L-lysyl-(glycyl)5-D-alanyl-D-alanine + 5 tRNA(Gly) in the cytosol. L-Alanyl-tRNA:UDP-N-acetylmuramoyl-L-alanyl-D-glutamyl-L-lysyl-D- (EC 2.3.2.10), no gene assigned.
- 4 H+ + Undecaprenyl-diphospho-N-acetylmuramoyl-(N-acetylglucosamine)-L- alanyl-D-isoglutaminyl-L-lysyl-(glycyl)5-D-alanyl-D-alanine + 5 tRNA(Gly) => Undecaprenyl-diphospho-N-acetylmuramoyl-(N-acetylglucosamine)-L-alanyl-D-isoglutaminyl-L-lysyl-D-alanyl-D-alanine + 5 Glycyl-tRNA(Gly) in the cytosol. L-Alanyl-tRNA:UDP-N-acetylmuramoyl-L-alanyl-D-glutamyl-L-lysyl-D- (EC 2.3.2.10), no gene assigned.
- Undecaprenyl-diphospho-N-acetylmuramoyl-(N-acetylglucosamine)-L-alanyl-D-glutaminyl-meso-2,6-diaminopimeloyl-D-alanyl-D-alanine + 5 Glycyl-tRNA(Gly) => 5 H+ + Undecaprenyl-diphospho-N-acetylmuramoyl-(N-acetylglucosamine)-L- alanyl-D-glutaminyl-meso-2,6-diaminopimeloyl-(glycyl)5-D-alanyl-D- alanine + 5 tRNA(Gly) in the cytosol. L-Alanyl-tRNA:UDP-N-acetylmuramoyl-L-alanyl-D-glutamyl-L-lysyl-D- (EC 2.3.2.10), no gene assigned.
- H2O + N-Acetyl-D-galactosamine 1-phosphate => Phosphate + H+ + N-Acetyl-D-chondrosamine in the cytosol. N-acetyl-D-galactosamine 1-phosphatase (periplasm) (EC 3.1.3.10), no gene assigned.
- CTP + Sedoheptulose7-phosphate => CDP + Sedoheptulose 1,7-bisphosphate in the cytosol. CTP:Sedoheptulose 7-phosphate 1-phosphotransferase (EC 2.7.1.11), no gene assigned.
- CTP + 1,2-didodecanoyl-sn-glycerol 3-phosphate <=> PPi + CDP-1,2-didodecanoylglycerol in the cytosol. CDP-diacylglycerol synthetase (n-C12:0) (EC 2.7.7.41), no gene assigned.
- Glycerol-3-phosphate + CDP-1,2-didodecanoylglycerol <=> CMP + Phosphatidylglycerophosphate didodecanoyl in the cytosol. Phosphatidylglycerol synthase (n-C12:0) (EC 2.7.8.5), no gene assigned.
- H2O + Phosphatidylglycerophosphate didodecanoyl => Phosphate + H+ + Phosphatidylglycerol didodecanoyl in the cytosol. phosphatidylglycerol phosphate phosphatase (n-C14:0) (EC 3.1.3.27), no gene assigned.
- CTP + 1,2-ditetradecanoyl-sn-glycerol 3-phosphate <=> PPi + CDP-1,2-ditetradecanoylglycerol in the cytosol. CDP-diacylglycerol synthetase (n-C14:0) (EC 2.7.7.41), no gene assigned.
- Glycerol-3-phosphate + CDP-1,2-ditetradecanoylglycerol <=> CMP + Phosphatidylglycerophosphate ditetradecanoyl in the cytosol. Phosphatidylglycerol synthase (n-C14:0) (EC 2.7.8.5), no gene assigned.
- H2O + Phosphatidylglycerophosphate ditetradecanoyl => Phosphate + H+ + Phosphatidylglycerol ditetradecanoyl in the cytosol. phosphatidylglycerol phosphate phosphatase (n-C14:0) (EC 3.1.3.27), no gene assigned.
- CTP + 1,2-ditetradec-7-enoyl-sn-glycerol 3-phosphate <=> PPi + CDP-1,2-ditetradec-7-enoylglycerol in the cytosol. CDP-diacylglycerol synthetase (n-C14:1) (EC 2.7.7.41), no gene assigned.
- Glycerol-3-phosphate + CDP-1,2-ditetradec-7-enoylglycerol <=> CMP + Phosphatidylglycerophosphate ditetradec-7-enoyl in the cytosol. Phosphatidylglycerol synthase (n-C14:1) (EC 2.7.8.5), no gene assigned.
- H2O + Phosphatidylglycerophosphate ditetradec-7-enoyl => Phosphate + H+ + Phosphatidylglycerol ditetradec-7-enoyl in the cytosol. phosphatidylglycerol phosphate phosphatase (n-C14:1) (EC 3.1.3.27), no gene assigned.
- CTP + 1,2-dihexadecanoyl-sn-glycerol 3-phosphate <=> PPi + CDP-1,2-dihexadecanoylglycerol in the cytosol. CDP-diacylglycerol synthetase (n-C16:0) (EC 2.7.7.41), no gene assigned.
- Glycerol-3-phosphate + CDP-1,2-dihexadecanoylglycerol => CMP + Phosphatidylglycerophosphate dihexadecanoyl in the cytosol. Phosphatidylglycerol synthase (n-C16:0) (EC 2.7.8.5), no gene assigned.
- H2O + Phosphatidylglycerophosphate dihexadecanoyl => Phosphate + H+ + Phosphatidylglycerol dihexadecanoyl in the cytosol. phosphatidylglycerol phosphate phosphatase (n-C16:0) (EC 3.1.3.27), no gene assigned.
- CTP + 1,2-dihexadec-9-enoyl-sn-glycerol 3-phosphate <=> PPi + CDP-1,2-dihexadec-9-enoylglycerol in the cytosol. CDP-diacylglycerol synthetase (n-C16:1) (EC 2.7.7.41), no gene assigned.
- Glycerol-3-phosphate + CDP-1,2-dihexadec-9-enoylglycerol <=> CMP + Phosphatidylglycerophosphate dihexadec-9-enoyl in the cytosol. Phosphatidylglycerol synthase (n-C16:1) (EC 2.7.8.5), no gene assigned.
- H2O + Phosphatidylglycerophosphate dihexadec-9-enoyl => Phosphate + H+ + Phosphatidylglycerol dihexadec-9-enoyl in the cytosol. phosphatidylglycerol phosphate phosphatase (n-C16:1) (EC 3.1.3.27), no gene assigned.
- 2 S-Adenosyl-L-methionine + Phosphatidylglycerol dihexadec-9-enoyl => 2 S-Adenosyl-homocysteine + 2 H+ + cyclopropane phosphatidylglycerol dihexadec-9,10-cyclo-anoyl in the cytosol. cyclopropane fatty acid synthase (Phosphatidylglycerol, n-C16:0) (EC 2.1.1.79), no gene assigned.
- CTP + 1,2-dioctadecanoyl-sn-glycerol 3-phosphate <=> PPi + CDP-1,2-dioctadecanoylglycerol in the cytosol. CDP-diacylglycerol synthetase (n-C18:0) (EC 2.7.7.41), no gene assigned.
- Glycerol-3-phosphate + CDP-1,2-dioctadecanoylglycerol <=> CMP + Phosphatidylglycerophosphate dioctadecanoyl in the cytosol. Phosphatidylglycerol synthase (n-C18:0) (EC 2.7.8.5), no gene assigned.
- H2O + Phosphatidylglycerophosphate dioctadecanoyl => Phosphate + H+ + Phosphatidylglycerol dioctadecanoyl in the cytosol. phosphatidylglycerol phosphate phosphatase (n-C18:0) (EC 3.1.3.27), no gene assigned.
- CTP + 1,2-dioctadec-11-enoyl-sn-glycerol 3-phosphate <=> PPi + CDP-1,2-dioctadec-11-enoylglycerol in the cytosol. CDP-diacylglycerol synthetase (n-C18:1) (EC 2.7.7.41), no gene assigned.
- Glycerol-3-phosphate + CDP-1,2-dioctadec-11-enoylglycerol <=> CMP + Phosphatidylglycerophosphate dioctadec-11-enoyl in the cytosol. Phosphatidylglycerol synthase (n-C18:1) (EC 2.7.8.5), no gene assigned.
- H2O + Phosphatidylglycerophosphate dioctadec-11-enoyl => Phosphate + H+ + Phosphatidylglycerol dioctadec-11-enoyl in the cytosol. phosphatidylglycerol phosphate phosphatase (n-C18:1) (EC 3.1.3.27), no gene assigned.
- 2 S-Adenosyl-L-methionine + Phosphatidylglycerol dioctadec-11-enoyl => 2 S-Adenosyl-homocysteine + 2 H+ + cyclopropane phosphatidylglycerol dioctadec-11,12-cyclo-anoyl in the cytosol. cyclopropane fatty acid synthase (Phosphatidylglycerol, n-C18:0) (EC 2.1.1.79), no gene assigned.
- CTP + flavodoxin (reduced) <=> H2O + dCTP + flavodoxin (oxidized) in the cytosol. ribonucleoside-triphosphate reductase (CTP) (flavodoxin), no gene assigned.
- NADPH + H+ + flavodoxin (oxidized) <=> NADP + flavodoxin (reduced) in the cytosol. flavodoxin reductase (NADPH) (EC 1.18.1.2), no gene assigned.
- ATP + flavodoxin (reduced) <=> H2O + dATP + flavodoxin (oxidized) in the cytosol. ribonucleoside-triphosphate reductase (ATP) (flavodoxin), no gene assigned.
- H+ + dATP + 3-Phosphoglycerate <=> dADP + 1,3-Bisphospho-D-glycerate in the cytosol. rxn90003 (EC 2.7.2.3), no gene assigned.
- H2O + 1,3-Bisphospho-D-glycerate => Phosphate + 2 H+ + 3-Phosphoglycerate in the cytosol. 3-Phospho-D-glyceroyl phosphate phosphohydrolase (EC 3.6.1.7), no gene assigned.
- H+ + 3-Phosphoglycerate + dGTP <=> 1,3-Bisphospho-D-glycerate + dGDP in the cytosol. rxn90002 (EC 2.7.2.3), no gene assigned.
- CTP + L-Cysteine + 4-phosphopantothenate => Phosphate + H+ + CDP + (R)-4'-Phosphopantothenoyl-L-cysteine in the cytosol. phosphopantothenate-cysteine ligase (EC 6.3.2.5), no gene assigned.
- CTP + 1,2-diisoheptadecanoyl-sn-glycerol 3-phosphate <=> PPi + CDP-1,2-diisoheptadecanoylglycerol in the cytosol. isoheptadecanoyl-phosphatidate cytidylyltransferase (EC 2.7.7.41), no gene assigned.
- Glycerol-3-phosphate + CDP-1,2-diisoheptadecanoylglycerol => CMP + Diisoheptadecanoylphosphatidylglycerophosphate in the cytosol. isoheptadecanoyl-CDPdiacylglycerol:sn-glycerol-3-phosphate 3-phosphatidyltransferase (EC 2.7.8.5), no gene assigned.
- H2O + Diisoheptadecanoylphosphatidylglycerophosphate => Phosphate + H+ + Diisoheptadecanoylphosphatidylglycerol in the cytosol. isoheptadecanoyl-Phosphatidylglycerophosphate phosphohydrolase (EC 3.1.3.27), no gene assigned.
- CTP + 1,2-dianteisoheptadecanoyl-sn-glycerol 3-phosphate <=> PPi + CDP-1,2-dianteisoheptadecanoylglycerol in the cytosol. anteisoheptadecanoyl-phosphatidate cytidylyltransferase (EC 2.7.7.41), no gene assigned.
- Glycerol-3-phosphate + CDP-1,2-dianteisoheptadecanoylglycerol => CMP + Dianteisoheptadecanoylphosphatidylglycerophosphate in the cytosol. anteisoheptadecanoyl-CDPdiacylglycerol:sn-glycerol-3-phosphate 3-phosphatidyltransferase (EC 2.7.8.5), no gene assigned.
- H2O + Dianteisoheptadecanoylphosphatidylglycerophosphate => Phosphate + H+ + Dianteisoheptadecanoylphosphatidylglycerol in the cytosol. anteisoheptadecanoyl-Phosphatidylglycerophosphate phosphohydrolase (EC 3.1.3.27), no gene assigned.
- CTP + 1,2-diisotetradecanoyl-sn-glycerol 3-phosphate <=> PPi + CDP-1,2-diisotetradecanoylglycerol in the cytosol. isotetradecanoyl-phosphatidate cytidylyltransferase (EC 2.7.7.41), no gene assigned.
- Glycerol-3-phosphate + CDP-1,2-diisotetradecanoylglycerol => CMP + Diisotetradecanoylphosphatidylglycerophosphate in the cytosol. isotetradecanoyl-CDPdiacylglycerol:sn-glycerol-3-phosphate 3-phosphatidyltransferase (EC 2.7.8.5), no gene assigned.
- H2O + Diisotetradecanoylphosphatidylglycerophosphate => Phosphate + H+ + Diisotetradecanoylphosphatidylglycerol in the cytosol. isotetradecanoyl-Phosphatidylglycerophosphate phosphohydrolase (EC 3.1.3.27), no gene assigned.
- CTP + 1,2-diisopentadecanoyl-sn-glycerol 3-phosphate <=> PPi + CDP-1,2-diisopentadecanoylglycerol in the cytosol. isopentadecanoyl-phosphatidate cytidylyltransferase (EC 2.7.7.41), no gene assigned.
- Glycerol-3-phosphate + CDP-1,2-diisopentadecanoylglycerol => CMP + Diisopentadecanoylphosphatidylglycerophosphate in the cytosol. isopentadecanoyl-CDPdiacylglycerol:sn-glycerol-3-phosphate 3-phosphatidyltransferase (EC 2.7.8.5), no gene assigned.
- H2O + Diisopentadecanoylphosphatidylglycerophosphate => Phosphate + H+ + Diisopentadecanoylphosphatidylglycerol in the cytosol. isopentadecanoyl-Phosphatidylglycerophosphate phosphohydrolase (EC 3.1.3.27), no gene assigned.
- CTP + 1,2-dianteisopentadecanoyl-sn-glycerol 3-phosphate <=> PPi + CDP-1,2-dianteisopentadecanoylglycerol in the cytosol. anteisopentadecanoyl-phosphatidate cytidylyltransferase (EC 2.7.7.41), no gene assigned.
- Glycerol-3-phosphate + CDP-1,2-dianteisopentadecanoylglycerol => CMP + Dianteisopentadecanoylphosphatidylglycerophosphate in the cytosol. anteisopentadecanoyl-CDPdiacylglycerol:sn-glycerol-3-phosphate 3-phosphatidyltransferase (EC 2.7.8.5), no gene assigned.
- H2O + Dianteisopentadecanoylphosphatidylglycerophosphate => Phosphate + H+ + Dianteisopentadecanoylphosphatidylglycerol in the cytosol. anteisopentadecanoyl-Phosphatidylglycerophosphate phosphohydrolase (EC 3.1.3.27), no gene assigned.
- CTP + 1,2-diisohexadecanoyl-sn-glycerol 3-phosphate <=> PPi + CDP-1,2-diisohexadecanoylglycerol in the cytosol. isohexadecanoyl-phosphatidate cytidylyltransferase (EC 2.7.7.41), no gene assigned.
- Glycerol-3-phosphate + CDP-1,2-diisohexadecanoylglycerol => CMP + Diisohexadecanoylphosphatidylglycerophosphate in the cytosol. isohexadecanoyl-CDPdiacylglycerol:sn-glycerol-3-phosphate 3-phosphatidyltransferase (EC 2.7.8.5), no gene assigned.
- H2O + Diisohexadecanoylphosphatidylglycerophosphate => Phosphate + H+ + Diisohexadecanoylphosphatidylglycerol in the cytosol. isohexadecanoyl-Phosphatidylglycerophosphate phosphohydrolase (EC 3.1.3.27), no gene assigned.
- D-glucose-6-phosphate <=> D-fructose-6-phosphate in the cytosol. D-Glucose-6-phosphate ketol-isomerase (EC 5.3.1.9), no gene assigned.
- D-mannose-6-phosphate <=> D-fructose-6-phosphate in the cytosol. D-Mannose-6-phosphate ketol-isomerase (EC 5.3.1.8), no gene assigned.
- ATP + D-Fructose => ADP + D-fructose-6-phosphate in the cytosol. ATP:D-fructose 6-phosphotransferase (EC 2.7.1.1, 2.7.1.4), no gene assigned.
- NADP + trans-1,2-Dihydrobenzene-1,2-diol => NADPH + H+ + Catechol in the cytosol. trans-1,2-dihydrobenzene-1,2-diol:NADP+ oxidoreductase (EC 1.3.1.20), no gene assigned.
- 2 S + Dethiobiotin => BIOT + H2S in the cytosol. Dethiobiotin:sulfur sulfurtransferase (EC 2.8.1.6), no gene assigned.
- ATP + H+ + BIOT + Apo-[acetyl-CoA carboxylase] => PPi + AMP + Holo-[acetyl-CoA carboxylase] in the cytosol. Biotin:apo-[acetyl-CoA:carbondioxide ligase (ADP-forming)] ligase (EC 6.3.4.15), no gene assigned.
- 2 S-Adenosyl-L-methionine + 2 H2S + Protein N6-(octanoyl)lysine => 2 L-Methionine + 2 5'-Deoxyadenosine + Protein N6-(lipoyl)lysine in the cytosol. protein N6-(octanoyl)lysine:sulfur sulfurtransferase (EC 2.8.1.8), no gene assigned.
- S-Adenosyl-L-methionine + Dihydroflavodoxin + [Formate C-acetyltransferase]-glycine <=> L-Methionine + 5'-Deoxyadenosine + Flavodoxin semiquinone + [Formate C-acetyltransferase]-glycin-2-yl radical in the cytosol. Formate acetyltransferase-glycine (EC 1.97.1.4), no gene assigned.
- H2O + L-Methionine + trdox <=> trdrd + L-Methionine (S)-S-oxide in the cytosol. L-methionine:thioredoxin-disulfide S-oxidoreductase (EC 1.8.4.11, 1.8.4.13), no gene assigned.
- H2S2O3 + O-Acetyl-L-serine + trdrd => Acetate + Sulfite + L-Cysteine + trdox in the cytosol. cysteine synthase (Thiosulfate) (EC 4.2.99.8, 2.5.1.47, 2.5.1.49), no gene assigned.
- H2O + trdox + Peptide-L-methionine <=> trdrd + Peptide-L-methionine (S)-S-oxide in the cytosol. peptide-L-methionine:thioredoxin-disulfide S-oxidoreductase (EC 1.8.4.11), no gene assigned.
- trdrd + Ribonucleoside diphosphate => H2O + 2'-Deoxyribonucleoside diphosphate + trdox in the cytosol. 2'-Deoxyribonucleoside diphosphate:oxidized-thioredoxin (EC 1.17.4.1), no gene assigned.
- H2O + trdox + Peptide-L-methionine <=> trdrd + Peptide-L-methionine (R)-S-oxide in the cytosol. peptide-methionine:thioredoxin-disulfide S-oxidoreductase (EC 1.8.4.12), no gene assigned.
- Ribonucleoside triphosphate + trdrd => H2O + 2'-Deoxyribonucleoside triphosphate + trdox in the cytosol. 2'-Deoxyribonucleoside triphosphate:oxydized-thioredoxin (EC 1.17.4.2), no gene assigned.
- H2O + L-Methionine + trdox <=> trdrd + L-Methionine (R)-S-oxide in the cytosol. L-methionine:thioredoxin-disulfide S-oxidoreductase [L-methionine (EC 1.8.4.14), no gene assigned.
- Phosphate + Glycine + 2 H+ + trdrd => H2O + NH3 + Acetylphosphate + trdox in the cytosol. acetyl-phosphate ammonia:thioredoxin disulfide (EC 1.21.4.2), no gene assigned.
- H2O + Methanamine + Acetylphosphate + trdox <=> Phosphate + 2 H+ + Sarcosine + trdrd in the cytosol. acetyl-phosphate methylamine:thioredoxin disulfide (EC 1.21.4.3), no gene assigned.
- H2O + Arylsulfate => Sulfate + H+ + Phenol in the cytosol. Phenol sulfate sulfohydrolase (EC 3.1.6.1), no gene assigned.
- H2O + ATP + GTP + Sulfate => Phosphate + PPi + GDP + APS in the cytosol. Sulfate adenyltransferase (EC 2.7.7.4), no gene assigned.
- H2O + S-Ribosylhomocysteine => D-Ribose + Homocysteine in the cytosol. S-(5-deoxy-D-ribos-5-yl)-L-homocysteine homocysteine-lyase (EC 4.4.1.21), no gene assigned.
- H2O + Nebularine <=> D-Ribose + Purine in the cytosol. N-D-ribosylpurine ribohydrolase (EC 3.2.2.1), no gene assigned.